Pathway: Lysine biosynthesis - Rhizobium laguerreae
KEGG pathway rlw00300
Organism: Rhizobium laguerreae (Prokaryotes > Bacteria > Alphaproteobacteria > Rhizobium)
Derived from the reference map by orthology, which does not show that the pathway is active here.
Class: Metabolism > Amino acid metabolism

## Lysine biosynthesis, succinyl-DAP pathway, aspartate => lysine (module M00016, complete in this genome)
1. L-Aspartate => 4-Phospho-L-aspartate. ATP + L-Aspartate <=> ADP + 4-Phospho-L-aspartate (R00480, EC 2.7.2.4). Catalysed by aspartate kinase: RlegWSM1455_19280.
2. 4-Phospho-L-aspartate => L-Aspartate 4-semialdehyde. L-Aspartate 4-semialdehyde + Orthophosphate + NADP+ <=> 4-Phospho-L-aspartate + NADPH + H+ (R02291, EC 1.2.1.11). Catalysed by aspartate-semialdehyde dehydrogenase: RlegWSM1455_21220.
3. L-Aspartate 4-semialdehyde => (2S,4S)-4-Hydroxy-2,3,4,5-tetrahydrodipicolinate. L-Aspartate 4-semialdehyde + Pyruvate <=> (2S,4S)-4-Hydroxy-2,3,4,5-tetrahydrodipicolinate + H2O (R10147, EC 4.3.3.7). Catalysed by 4-hydroxy-tetrahydrodipicolinate synthase: RlegWSM1455_14055, RlegWSM1455_15855, RlegWSM1455_19980, RlegWSM1455_23940, RlegWSM1455_25400, RlegWSM1455_29085, RlegWSM1455_31890, dapA (RlegWSM1455_05760).
4. (2S,4S)-4-Hydroxy-2,3,4,5-tetrahydrodipicolinate => 2,3,4,5-Tetrahydrodipicolinate. 2,3,4,5-Tetrahydrodipicolinate + NAD+ + H2O <=> (2S,4S)-4-Hydroxy-2,3,4,5-tetrahydrodipicolinate + NADH + H+ (R04198, EC 1.17.1.8). Catalysed by 4-hydroxy-tetrahydrodipicolinate reductase: dapB (RlegWSM1455_22550), dapB (RlegWSM1455_12810). Alternatively: 2,3,4,5-Tetrahydrodipicolinate + NADP+ + H2O <=> (2S,4S)-4-Hydroxy-2,3,4,5-tetrahydrodipicolinate + NADPH + H+ (R04199, EC 1.17.1.8). Catalysed by 4-hydroxy-tetrahydrodipicolinate reductase: dapB.
5. 2,3,4,5-Tetrahydrodipicolinate => N-Succinyl-2-L-amino-6-oxoheptanedioate. Succinyl-CoA + 2,3,4,5-Tetrahydrodipicolinate + H2O <=> CoA + N-Succinyl-2-L-amino-6-oxoheptanedioate (R04365, EC 2.3.1.117). Catalysed by 2,3,4,5-tetrahydropyridine-2,6-dicarboxylate N-succinyltransferase: RlegWSM1455_26965, dapD (RlegWSM1455_00330).
6. N-Succinyl-2-L-amino-6-oxoheptanedioate <=> N-Succinyl-LL-2,6-diaminoheptanedioate. N-Succinyl-LL-2,6-diaminoheptanedioate + 2-Oxoglutarate <=> N-Succinyl-2-L-amino-6-oxoheptanedioate + L-Glutamate (R04475, EC 2.6.1.17). Catalysed by acetylornithine/N-succinyldiaminopimelate aminotransferase: RlegWSM1455_00920.
7. N-Succinyl-LL-2,6-diaminoheptanedioate => LL-2,6-Diaminoheptanedioate. N-Succinyl-LL-2,6-diaminoheptanedioate + H2O <=> Succinate + LL-2,6-Diaminoheptanedioate (R02734, EC 3.5.1.18). Catalysed by succinyl-diaminopimelate desuccinylase: dapE (RlegWSM1455_00325).
8. LL-2,6-Diaminoheptanedioate <=> meso-2,6-Diaminoheptanedioate (R02735, EC 5.1.1.7). Catalysed by diaminopimelate epimerase: dapF (RlegWSM1455_20415).
9. meso-2,6-Diaminoheptanedioate => L-Lysine. meso-2,6-Diaminoheptanedioate <=> L-Lysine + CO2 (R00451, EC 4.1.1.20). Catalysed by diaminopimelate decarboxylase: lysA (RlegWSM1455_19490).

## Further reactions
* meso-2,6-Diaminoheptanedioate => UDP-N-acetylmuramoyl-L-alanyl-gamma-D-glutamyl-meso-2,6-diaminopimelate. ATP + UDP-N-acetylmuramoyl-L-alanyl-D-glutamate + meso-2,6-Diaminoheptanedioate <=> ADP + Orthophosphate + UDP-N-acetylmuramoyl-L-alanyl-gamma-D-glutamyl-meso-2,6-diaminopimelate (R02788, EC 6.3.2.13). Catalysed by UDP-N-acetylmuramoyl-L-alanyl-D-glutamate--2,6-diaminopimelate ligase: RlegWSM1455_14400.
* UDP-N-acetylmuramoyl-L-alanyl-gamma-D-glutamyl-meso-2,6-diaminopimelate => UDP-N-acetylmuramoyl-L-alanyl-D-glutamyl-6-carboxy-L-lysyl-D-alanyl-D-alanine. ATP + UDP-N-acetylmuramoyl-L-alanyl-gamma-D-glutamyl-meso-2,6-diaminopimelate + D-Alanyl-D-alanine <=> ADP + Orthophosphate + UDP-N-acetylmuramoyl-L-alanyl-D-glutamyl-6-carboxy-L-lysyl-D-alanyl-D-alanine (R04617, EC 6.3.2.10). Catalysed by UDP-N-acetylmuramoyl-tripeptide--D-alanyl-D-alanine ligase: RlegWSM1455_14395.
* L-Homoserine <=> L-Aspartate 4-semialdehyde. L-Homoserine + NAD+ <=> L-Aspartate 4-semialdehyde + NADH + H+ (R01773, EC 1.1.1.3). Catalysed by homoserine dehydrogenase: RlegWSM1455_08655.
* L-Homoserine <=> L-Aspartate 4-semialdehyde. L-Homoserine + NADP+ <=> L-Aspartate 4-semialdehyde + NADPH + H+ (R01775, EC 1.1.1.3). Catalysed by homoserine dehydrogenase: RlegWSM1455_08655.

## Compounds on the reference map, across all species
Acetyl-CoA; 2-Oxoglutarate; L-Lysine; L-Aspartate; L-Homoserine; 2-Oxoadipate; L-Aspartate 4-semialdehyde; N6-(L-1,3-Dicarboxypropyl)-L-lysine; LL-2,6-Diaminoheptanedioate; meso-2,6-Diaminoheptanedioate; L-2-Aminoadipate; (R)-2-Hydroxybutane-1,2,4-tricarboxylate; 4-Phospho-L-aspartate; L-2-Amino-6-oxoheptanedioate; 2,3,4,5-Tetrahydrodipicolinate; (Z)-But-1-ene-1,2,4-tricarboxylate; L-2-Aminoadipate 6-semialdehyde; N6-Acetyl-LL-2,6-diaminoheptanedioate; N-Succinyl-LL-2,6-diaminoheptanedioate; N-Succinyl-2-L-amino-6-oxoheptanedioate; UDP-N-acetylmuramoyl-L-alanyl-gamma-D-glutamyl-meso-2,6-diaminopimelate; UDP-N-acetylmuramoyl-L-alanyl-D-glutamyl-6-carboxy-L-lysyl-D-alanyl-D-alanine; alpha-Aminoadipoyl-S-acyl enzyme; N-Acetyl-L-2-amino-6-oxopimelate; L-2-Aminoadipate adenylate; Homoisocitrate; L-Pyrrolysine; LysW-gamma-L-alpha-aminoadipate; LysW-gamma-L-alpha-aminoadipyl 6-phosphate; LysW-gamma-L-alpha-aminoadipate 6-semialdehyde; LysW-gamma-L-lysine; (2S,4S)-4-Hydroxy-2,3,4,5-tetrahydrodipicolinate; (2R,3R)-3-Methylornithine; (2R,3R)-3-Methylornithinyl-N6-lysine; (2R,3R)-3-Methylglutamyl-5-semialdehyde-N6-lysine

## Modules complete in this genome
* Lysine biosynthesis, succinyl-DAP pathway, aspartate => lysine (M00016)

## Related pathways
* Glycolysis / Gluconeogenesis; Citrate cycle (TCA cycle); Alanine, aspartate and glutamate metabolism; Glycine, serine and threonine metabolism; Lysine degradation; Peptidoglycan biosynthesis; Pyruvate metabolism
